One subsystem of 16bestgem Ectocarpus fasciculatus MALE, a genome-scale metabolic model of Ectocarpus fasciculatus: 3 reactions and 7 genes.

- D-glucopyranuronate ⇌ aldehydo-D-glucuronate in the cytosol. RXN-14693, no gene assigned.
- aldehydo-D-glucuronate + NADPH + H+ → L-gulonate + NADP+ in the cytosol. L-Gulonate:NADP+ 6-oxidoreductase, encoded by E_fasciculatus_M_contig90_18589_1.
- H2O + L-gulono-1,4-lactone ⇌ H+ + L-gulonate in the cytosol. L-Gulono-1,4-lactone lactonohydrolase, encoded by (E_fasciculatus_M_contig32_10685_1) or (E_fasciculatus_M_contig36_11450_1) or (E_fasciculatus_M_contig30_10244_1) or (E_fasciculatus_M_contig162_4649_1) or (E_fasciculatus_M_contig36_11449_1) or (E_fasciculatus_M_contig17_4926_1).

Genes: E_fasciculatus_M_contig90_18589_1, E_fasciculatus_M_contig32_10685_1, E_fasciculatus_M_contig36_11450_1, E_fasciculatus_M_contig30_10244_1, E_fasciculatus_M_contig162_4649_1, E_fasciculatus_M_contig36_11449_1, E_fasciculatus_M_contig17_4926_1

Subsystem: L-ascorbate biosynthesis IV (animals, D-glucuronate pathway)